Pathway: Citrate cycle (TCA cycle) - Romboutsia hominis
KEGG pathway rhom00020
Organism: Romboutsia hominis (Prokaryotes > Bacteria > Clostridia > Romboutsia)
Genes are placed on KEGG's reference pathway by orthology. The organism may not use every step.
Only part of this genome's gene assignments is listed here.
Class: Metabolism > Carbohydrate metabolism

Reactions:
Enzyme N6-(dihydrolipoyl)lysine <=> Enzyme N6-(lipoyl)lysine. Enzyme N6-(dihydrolipoyl)lysine + NAD+ <=> Enzyme N6-(lipoyl)lysine + NADH + H+ (R07618, EC 1.8.1.4). Catalysed by dihydrolipoyl dehydrogenase: FRIFI_2471.
2-Oxoglutarate <=> Succinyl-CoA. 2 Reduced ferredoxin + Succinyl-CoA + CO2 + 2 H+ <=> 2 Oxidized ferredoxin + 2-Oxoglutarate + CoA (R01197, EC 1.2.7.11, 1.2.7.3). Catalysed by 2-oxoglutarate/2-oxoacid ferredoxin oxidoreductase subunit alpha: FRIFI_2696.
Fumarate <=> (S)-Malate. (S)-Malate <=> Fumarate + H2O (R01082, EC 4.2.1.2). Catalysed by fumarate hydratase subunit alpha: FRIFI_0414; fumarate hydratase subunit beta: FRIFI_0415.
Pyruvate <=> Acetyl-CoA. 2 Reduced ferredoxin + Acetyl-CoA + CO2 + 2 H+ <=> 2 Oxidized ferredoxin + Pyruvate + CoA (R01196, EC 1.2.7.1, 1.2.7.11). Catalysed by 2-oxoglutarate/2-oxoacid ferredoxin oxidoreductase subunit alpha: FRIFI_2696; pyruvate-ferredoxin/flavodoxin oxidoreductase: FRIFI_0352.
Pyruvate => Oxaloacetate. ATP + Pyruvate + HCO3- <=> ADP + Orthophosphate + Oxaloacetate (R00344, EC 6.4.1.1). Catalysed by pyruvate carboxylase: FRIFI_2819.

Modules complete in this genome:
Pyruvate oxidation, pyruvate => acetyl-CoA (M00307)
